Serine biosynthesis in Cryobacterium arcticum PAMC 27867

Genome GCF_001679725.1 (Actinomycetota); 4 of 4 orthologous groups present.

- SerA, Phosphoglycerate dehydrogenase (COG0111; EC 1.1.1.95): PA27867_RS08360 (WP_066595232.1, 328 aa), PA27867_RS11350 (WP_066596424.1, 530 aa), PA27867_RS16925 (WP_066598239.1, 360 aa)
  (2R)-3-phosphoglycerate + NAD(+) = 3-phosphooxypyruvate + NADH + H(+)
- SerC, Phosphoserine aminotransferase (COG1932; EC 2.6.1.52): PA27867_RS14005 (WP_066597305.1, 371 aa)
  (1) O-phospho-L-serine + 2-oxoglutarate = 3-phosphooxypyruvate + L-glutamate. (2) 4-(phosphooxy)-L-threonine + 2-oxoglutarate = (R)-3-hydroxy-2-oxo-4-phosphooxybutanoate + L-glutamate
- SerB, Phosphoserine phosphatase (COG0560; EC 3.1.3.3): PA27867_RS01175 (WP_066592044.1, 239 aa), PA27867_RS09005 (WP_066595454.1, 215 aa), PA27867_RS18885 (WP_066598586.1, 301 aa)
  (1) O-phospho-L-serine + H2O = L-serine + phosphate. (2) O-phospho-D-serine + H2O = D-serine + phosphate
- GlyA, Glycine/serine hydroxymethyltransferase (COG0112; EC 2.1.2.1): PA27867_RS14375 (WP_269465864.1, 432 aa)
  (6R)-5,10-methylene-5,6,7,8-tetrahydrofolate + glycine + H2O = (6S)-5,6,7,8-tetrahydrofolate + L-serine
